Cysteine and methionine metabolism - Butyricimonas faecalis
KEGG pathway buy00270
Organism: Butyricimonas faecalis (Prokaryotes > Bacteria > Bacteroidota > Butyricimonas)
Projected from a reference pathway through KEGG orthologs, so not all of it need apply to this organism.
Class: Metabolism > Amino acid metabolism

Cysteine and methionine are sulfur-containing amino acids. Cysteine is synthesized from serine through different pathways in different organism groups. In bacteria and plants, cysteine is converted from serine (via acetylserine) by transfer of hydrogen sulfide. In animals, methionine-derived homocysteine is used as sulfur source and its condensation product with serine (cystathionine) is converted to cysteine. Cysteine is metabolized to pyruvate in multiple routes. Methionine is an essential amino acid, which animals cannot synthesize. In bacteria and plants, methionine is synthesized from aspartate. S-Adenosylmethionine (SAM), synthesized from methionine and ATP, is a methyl group donor in many important transfer reactions including DNA methylation for regulation of gene expression. SAM may also be used to regenerate methionine in the methionine salvage pathway.

Methionine degradation (module M00035, partly present):
(1) L-Methionine => S-Adenosyl-L-methionine. Orthophosphate + Diphosphate + S-Adenosyl-L-methionine <=> ATP + L-Methionine + H2O (R00177, EC 2.5.1.6). Catalysed by S-adenosylmethionine synthetase: D8S85_17940.
(2) S-Adenosyl-L-methionine => S-Adenosyl-L-homocysteine. S-Adenosyl-L-methionine + DNA cytosine <=> S-Adenosyl-L-homocysteine + 5-Methylcytosine in DNA (R04858, EC 2.1.1.37). Catalysed by DNA (cytosine-5)-methyltransferase 1: dcm (D8S85_01875), dcm (D8S85_20255).
(3) S-Adenosyl-L-homocysteine => L-Homocysteine. Reaction R00192. No gene is listed for this step.
(4) L-Serine + L-Homocysteine => L-Cystathionine. Reaction R01290. No gene is listed for this step.

Further reactions:
- 5'-Methylthioadenosine => 5-Methylthio-D-ribose. 5'-Methylthioadenosine + H2O <=> Adenine + 5-Methylthio-D-ribose (R01401, EC 3.2.2.9). Catalysed by adenosylhomocysteine nucleosidase: D8S85_19185.
- 5'-Methylthioadenosine => S-Methyl-5-thio-D-ribose 1-phosphate. 5'-Methylthioadenosine + Orthophosphate <=> Adenine + S-Methyl-5-thio-D-ribose 1-phosphate (R01402, EC 2.4.2.28). Catalysed by purine-nucleoside/S-methyl-5'-thioadenosine phosphorylase / adenosine deaminase: pgeF (D8S85_17870).
- S-Methyl-5-thio-D-ribose 1-phosphate <=> S-Methyl-5-thio-D-ribulose 1-phosphate (R04420, EC 5.3.1.23). Catalysed by methylthioribose-1-phosphate isomerase: mtnA (D8S85_16630).
- L-Aspartate => 4-Phospho-L-aspartate. ATP + L-Aspartate <=> ADP + 4-Phospho-L-aspartate (R00480, EC 2.7.2.4). Catalysed by aspartate kinase: D8S85_14540, D8S85_18465.
- 4-Phospho-L-aspartate => L-Aspartate 4-semialdehyde. L-Aspartate 4-semialdehyde + Orthophosphate + NADP+ <=> 4-Phospho-L-aspartate + NADPH + H+ (R02291, EC 1.2.1.11). Catalysed by aspartate-semialdehyde dehydrogenase: D8S85_10945.
- L-Cystathionine => L-Homocysteine. L-Cystathionine + H2O <=> L-Homocysteine + Ammonia + Pyruvate (R01286, EC 4.4.1.13). Catalysed by cysteine-S-conjugate beta-lyase: D8S85_12735.
- L-Homocysteine => L-Methionine. 5-Methyltetrahydrofolate + L-Homocysteine <=> Tetrahydrofolate + L-Methionine (R00946, EC 2.1.1.13). Catalysed by 5-methyltetrahydrofolate--homocysteine methyltransferase: D8S85_03065.
- S-Adenosyl-L-homocysteine => S-Ribosyl-L-homocysteine. S-Adenosyl-L-homocysteine + H2O <=> S-Ribosyl-L-homocysteine + Adenine (R00194, EC 3.2.2.9). Catalysed by adenosylhomocysteine nucleosidase: D8S85_19185.
- L-Serine <=> O-Acetyl-L-serine. L-Serine + Acetyl-CoA <=> O-Acetyl-L-serine + CoA (R00586, EC 2.3.1.30). Catalysed by serine O-acetyltransferase: D8S85_03815, D8S85_16540.
- 5'-Methylthioadenosine => 5'-S-Methyl-5'-thioinosine. 5'-Methylthioadenosine + H2O <=> 5'-S-Methyl-5'-thioinosine + Ammonia (R09660, EC 3.5.4.31). Catalysed by 5-methylthioadenosine/S-adenosylhomocysteine deaminase: D8S85_13985.
- L-Aspartate 4-semialdehyde => L-Homocysteine. Hydrogen sulfide + L-Aspartate 4-semialdehyde + 2 Reduced ferredoxin + 2 H+ <=> L-Homocysteine + H2O + 2 Oxidized ferredoxin (R12505, EC 2.8.1.16). Catalysed by L-aspartate semialdehyde sulfurtransferase: D8S85_03050; L-aspartate semialdehyde sulfurtransferase ferredoxin: D8S85_03055.
- S-Inosyl-L-homocysteine => S-Adenosyl-L-homocysteine. S-Adenosyl-L-homocysteine + H2O <=> S-Inosyl-L-homocysteine + Ammonia (R00193, EC 3.5.4.28). Catalysed by 5-methylthioadenosine/S-adenosylhomocysteine deaminase: D8S85_13985.
- 2-Oxobutanoate <=> (S)-2-Aminobutanoate. (S)-2-Aminobutanoate + 2-Oxoglutarate <=> 2-Oxobutanoate + L-Glutamate (R10991, EC 2.6.1.42). Catalysed by branched-chain amino acid aminotransferase: D8S85_02170.
- L-Cysteine <=> Pyruvate. L-Cysteine + H2O <=> Hydrogen sulfide + Pyruvate + Ammonia (R00782, EC 4.4.1.13). Catalysed by cysteine-S-conjugate beta-lyase: D8S85_12735.
- 3-Sulfino-L-alanine => 3-Sulfinylpyruvate. 3-Sulfino-L-alanine + 2-Oxoglutarate <=> 3-Sulfinylpyruvate + L-Glutamate (R02619, EC 2.6.1.1). Catalysed by aspartate aminotransferase: D8S85_09290, D8S85_13340.
- L-Cysteine <=> Mercaptopyruvate. L-Cysteine + 2-Oxoglutarate <=> Mercaptopyruvate + Glutamate (R00896, EC 2.6.1.1). Catalysed by aspartate aminotransferase: D8S85_09290, D8S85_13340.
- L-Cysteate <=> 3-Sulfopyruvate. L-Cysteate + 2-Oxoglutarate <=> 3-Sulfopyruvate + L-Glutamate (R02433, EC 2.6.1.1). Catalysed by aspartate aminotransferase: D8S85_09290, D8S85_13340.
- L-Cystine => Thiocysteine. L-Cystine + H2O <=> Pyruvate + Ammonia + Thiocysteine (R02408, EC 4.4.1.13). Catalysed by cysteine-S-conjugate beta-lyase: D8S85_12735.
- L-Serine => Dehydroalanine. L-Serine <=> Dehydroalanine + H2O (R00590, EC 4.3.1.17). Catalysed by L-serine dehydratase: D8S85_01370.
- O-Phospho-L-serine <=> 3-Phosphonooxypyruvate. O-Phospho-L-serine + 2-Oxoglutarate <=> 3-Phosphonooxypyruvate + L-Glutamate (R04173, EC 2.6.1.52). Catalysed by phosphoserine aminotransferase: serC (D8S85_18580).
- 3-Phosphonooxypyruvate <=> 3-Phospho-D-glycerate. 3-Phospho-D-glycerate + NAD+ <=> 3-Phosphonooxypyruvate + NADH + H+ (R01513, EC 1.1.1.95). Catalysed by D-3-phosphoglycerate dehydrogenase / 2-oxoglutarate reductase: D8S85_18585.
- L-Methionine S-oxide => L-Methionine. L-Methionine + Thioredoxin disulfide + H2O <=> L-Methionine S-oxide + Thioredoxin (R02025, EC 1.8.4.14). Catalysed by L-methionine (R)-S-oxide reductase: D8S85_02480.
- (2R)-3-Sulfolactate <=> 3-Sulfopyruvate. (2R)-3-Sulfolactate + NAD+ <=> 3-Sulfopyruvate + NADH + H+ (R07136, EC 1.1.1.37). Catalysed by malate dehydrogenase: mdh (D8S85_09015).

Compounds on the reference map, across all species:
S-Adenosyl-L-methionine; S-Adenosyl-L-homocysteine; Pyruvate; L-Alanine; L-Aspartate; Glutathione; Sulfate; L-Serine; L-Methionine; Sulfite; L-Cysteine; 2-Oxobutanoate; L-Homocysteine; 5'-Methylthioadenosine; 3-Phospho-D-glycerate; L-Homoserine; Hydrogen sulfide; Methanethiol; L-Aspartate 4-semialdehyde; L-Cystine; L-Cysteate; 3-Sulfino-L-alanine; D-Cysteine; Mercaptopyruvate; O-Acetyl-L-serine; O-Phospho-L-serine; O-Acetyl-L-homoserine; O-Phospho-L-homoserine; O-Succinyl-L-homoserine; S-Adenosylmethioninamine; 4-Methylthio-2-oxobutanoic acid; 1-Aminocyclopropane-1-carboxylate; L-Homocystine; Thiocysteine; Dehydroalanine; L-Cystathionine; (S)-2-Aminobutanoate; L-Methionine S-oxide; 4-Phospho-L-aspartate; 5-Methylthio-D-ribose; N-Formylmethionine; 3-Phosphonooxypyruvate; S-Inosyl-L-homocysteine; S-Ribosyl-L-homocysteine; S-Methyl-5-thio-D-ribose 1-phosphate; S-Methyl-5-thio-D-ribulose 1-phosphate; Nicotianamine; Aminoacyl-L-methionine; S-Glutathionyl-L-cysteine; 3-Sulfinylpyruvate; 3-Sulfopyruvate; 3-Mercaptolactate; S-Sulfo-L-cysteine; Ethylene; 3-(Methylthio)propanoate; Sulfur dioxide; 1-Deoxy-D-xylulose 5-phosphate; HSO3-; (S)-3-Sulfolactate; (2R)-3-Sulfolactate; 1,2-Dihydroxy-5-(methylthio)pent-1-en-3-one; 2,3-Diketo-5-methylthiopentyl-1-phosphate; 2-Hydroxy-3-keto-5-methylthiopentenyl-1-phosphate; N-Acyl-L-homoserine lactone; 5'-S-Methyl-5'-thioinosine; gamma-L-Glutamyl-L-2-aminobutyrate; Ophthalmate; S-Methyl-1-thio-D-xylulose 5-phosphate

Related pathways:
- Glycolysis / Gluconeogenesis; Alanine, aspartate and glutamate metabolism; Glycine, serine and threonine metabolism; Valine, leucine and isoleucine biosynthesis; Taurine and hypotaurine metabolism; Glutathione metabolism; Pyruvate metabolism; Propanoate metabolism; Pantothenate and CoA biosynthesis; Terpenoid backbone biosynthesis; Sulfur metabolism
